A KEGG organism pathway
Organism: Acropora digitifera (stony coral) (Eukaryotes > Animals > other Eumetazoa > Cnidarians)
Derived from the reference map by orthology, which does not show that the pathway is active here.

Reaction sequence 1:
Step 1: UDP-glucose <=> UDP-glucuronate. UDP-glucose + H2O + 2 NAD+ <=> UDP-glucuronate + 2 NADH + 2 H+ (R00286, EC 1.1.1.22). Catalysed by UDPglucose 6-dehydrogenase: 107328304.
Step 2: UDP-glucuronate <=> beta-D-Glucuronoside. UDP-glucuronate + ROH <=> UDP + beta-D-Glucuronoside (R01383, EC 2.4.1.17). Catalysed by glucuronosyltransferase: 107327235, 107347454.
Step 3: beta-D-Glucuronoside => D-Glucuronate. H2O + beta-D-Glucuronoside <=> D-Glucuronate + Alcohol (R01478, EC 3.2.1.31). Catalysed by beta-glucuronidase: 107330113, 107345719, 107351034, 107351049.
Step 4: D-Glucuronate <=> L-Gulonate. L-Gulonate + NADP+ <=> D-Glucuronate + NADPH + H+ (R01481, EC 1.1.1.2). Catalysed by alcohol dehydrogenase (NADP+): 107338307.
Step 5: L-Gulonate <=> 3-Dehydro-L-gulonate. L-Gulonate + NAD+ <=> 3-Dehydro-L-gulonate + NADH + H+ (R02640, EC 1.1.1.45). Catalysed by L-gulonate 3-dehydrogenase: 107344229.
Step 6: 3-Dehydro-L-gulonate <=> L-Xylulose. 3-Dehydro-L-gulonate <=> L-Xylulose + CO2 (R01905, EC 4.1.1.34). Catalysed by dehydro-L-gulonate decarboxylase: 107333556.
Step 7: L-Xylulose <=> Xylitol. Xylitol + NADP+ <=> L-Xylulose + NADPH + H+ (R01904, EC 1.1.1.10). Catalysed by L-xylulose reductase: 107347557.
Step 8: Xylitol <=> D-Xylulose. Xylitol + NAD+ <=> D-Xylulose + NADH + H+ (R01896, EC 1.1.1.14). Catalysed by L-iditol 2-dehydrogenase: 107350482.
Step 9: D-Xylulose <=> D-Xylulose 5-phosphate. ATP + D-Xylulose <=> ADP + D-Xylulose 5-phosphate (R01639, EC 2.7.1.17). Catalysed by xylulokinase: 107352996.

Further reactions:
- D-Glucose 1-phosphate => UDP-glucose. UTP + D-Glucose 1-phosphate <=> Diphosphate + UDP-glucose (R00289, EC 2.7.7.9). Catalysed by UTP--glucose-1-phosphate uridylyltransferase: 107352960, 107353312.
- D-Xylose => D-Xylonolactone. D-Xylose + NADP+ <=> D-Xylonolactone + NADPH + H+ (R01430, EC 1.1.1.179). Catalysed by dihydrodiol dehydrogenase / D-xylose 1-dehydrogenase (NADP): 107341873.
- D-Ribulose 5-phosphate <=> D-Xylulose 5-phosphate (R01529, EC 5.1.3.1). Catalysed by ribulose-phosphate 3-epimerase: 107343343, 107344947, 107344953.
- D-Ribulose <=> D-Ribulose 5-phosphate. ATP + D-Ribulose <=> ADP + D-Ribulose 5-phosphate (R01526, EC 2.7.1.47). Catalysed by D-ribulokinase: 107335206.
- D-Ribitol 5-phosphate <=> CDP-ribitol. CTP + D-Ribitol 5-phosphate <=> Diphosphate + CDP-ribitol (R02921, EC 2.7.7.40). Catalysed by D-ribitol-5-phosphate cytidylyltransferase: 107354489.
- D-Arabitol <=> D-Xylulose. D-Arabitol + NADP+ <=> D-Xylulose + NADPH + H+ (R07143, EC 1.1.1.287). Catalysed by D-arabinitol dehydrogenase (NADP+): 107355656.
- D-Arabitol <=> D-Ribulose. D-Arabitol + NADP+ <=> D-Ribulose + NADPH + H+ (R07144, EC 1.1.1.287). Catalysed by D-arabinitol dehydrogenase (NADP+): 107355656.

The pathway described above: Pentose and glucuronate interconversions - Acropora digitifera (stony coral)
KEGG pathway adf00040
Class: Metabolism > Carbohydrate metabolism

Modules complete in this genome:
- Ascorbate biosynthesis, animals, glucose-1P => ascorbate (M00129)
- Glucuronate pathway (uronate pathway) (M00014)
